MapMan bin: Protein biosynthesis > organelle machinery > translation initiation > methionyl-tRNA formyltransferase
Species: Triticum turgidum
Database: MapMan bin assignment (PLAZA 5.0)
Identifier: 17.7.3.1
Parent bin: Protein biosynthesis > organelle machinery > translation initiation

Genes assigned to this bin (2):
- TRITD3Av1G175390
- TRITD3Bv1G155960
